One subsystem of EMBL GEMs Chromobacterium amazonense DSM 26508, a genome-scale metabolic model of Chromobacterium amazonense DSM 26508: 3 reactions and 2 genes.
The model file names no subsystems; reactions are grouped by the subsystem or pathway that their identifiers have in BiGG, VMH, KEGG or MetaCyc, so a group may be only a fragment of its pathway.

1. Fatty acid  CoA ligase  hexadecanoate, EC 6.2.1.3
   ATP + CoA + Hexadecanoate (n-C16:0) -> AMP + Palmitoyl-CoA (n-C16:0CoA) + Diphosphate  (cytosol)
   Genes: WP_071110050.1 or WP_071110888.1

2. Fatty acid  CoA ligase  hexadecenoate
   ATP + CoA + Hexadecenoate (n-C16:1) -> AMP + Hexadecenoyl-CoA (n-C16:1CoA) + Diphosphate  (cytosol)
   Genes: WP_071110888.1

3. Fatty acid  CoA ligase  octadecenoate
   ATP + CoA + Octadecenoate (n-C18:1) -> AMP + Octadecenoyl-CoA (n-C18:1CoA) + Diphosphate  (cytosol)
   Genes: WP_071110888.1

Subsystem: Fatty acid activation